N-acetylneuraminate degradation in Planktothrix rubescens CCAP 1459/22

Class: Amino-sugar metabolism. Proteins placed by automatic annotation (unreviewed entries).

Sub-pathway: D-fructose 6-phosphate from N-acetylneuraminate
Step 3 of 5: N-acylglucosamine-6-phosphate 2-epimerase (EC 5.1.3.9). Genes: nanE (PLAN_100517, A0A6J7ZGF0)
  an N-acyl-D-glucosamine 6-phosphate = an N-acyl-D-mannosamine 6-phosphate [RHEA:23932]
